Phosphatidylglycerol biosynthesis in Acaromyces ingoldii

Class: Phospholipid metabolism. Proteins placed by automatic annotation (unreviewed entries).

Sub-pathway: phosphatidylglycerol from CDP-diacylglycerol
Step 1 of 2: CDP-diacylglycerol--glycerol-3-phosphate 1-phosphatidyltransferase (EC 2.7.8.5). Genes: FA10DRAFT_243057 (A0A316YK39)
  a CDP-1,2-diacyl-sn-glycerol + sn-glycerol 3-phosphate = a 1,2-diacyl-sn-glycero-3-phospho-(1'-sn-glycero-3'-phosphate) + CMP + H(+) [RHEA:12593]
